A KEGG organism pathway
Organism: Rhizorhabdus dicambivorans (Prokaryotes > Bacteria > Alphaproteobacteria > Rhizorhabdus)
Projected from a reference pathway through KEGG orthologs, so not all of it need apply to this organism.

Reaction sequence 1 (genes listed for only part of it):
1) D-Glucose 1-phosphate => UDP-glucose. UTP + D-Glucose 1-phosphate <=> Diphosphate + UDP-glucose (R00289, EC 2.7.7.9). Catalysed by UTP--glucose-1-phosphate uridylyltransferase: galU (CMV14_01885).
2) UDP-glucose => Amylose. Reaction R00292. No gene is listed for this step.
3) From the substrate of step 1: D-Glucose 1-phosphate => ADP-glucose. ATP + D-Glucose 1-phosphate <=> Diphosphate + ADP-glucose (R00948, EC 2.7.7.27). Catalysed by glucose-1-phosphate adenylyltransferase: glgC (CMV14_12325).
4) ADP-glucose => Amylose. ADP-glucose + Amylose <=> ADP + Amylose (R02421, EC 2.4.1.21). Catalysed by starch synthase: CMV14_12320.
5) Amylose <=> Starch (R02110, EC 2.4.1.18). Catalysed by 1,4-alpha-glucan branching enzyme: CMV14_12330.

Reaction sequence 2:
1) Starch => D-Glucose 1-phosphate. Starch + Orthophosphate <=> Amylose + D-Glucose 1-phosphate (R02111, EC 2.4.1.1). Catalysed by glycogen phosphorylase: CMV14_12335; glycogen debranching enzyme: glgX (CMV14_12310).
2) D-Glucose 1-phosphate <=> D-Glucose 6-phosphate (R08639, EC 5.4.2.2). Catalysed by phosphoglucomutase: CMV14_12315.

Further reactions:
* D-Glucose 1-phosphate => CDP-glucose. CTP + D-Glucose 1-phosphate <=> Diphosphate + CDP-glucose (R00956, EC 2.7.7.33). Catalysed by glucose-1-phosphate cytidylyltransferase: rfbF (CMV14_06210).
* D-Glucose => D-Glucose 6-phosphate. ATP + D-Glucose <=> ADP + D-Glucose 6-phosphate (R00299, EC 2.7.1.2). Catalysed by glucokinase: CMV14_01080.
* D-Glucose 6-phosphate <=> D-Fructose 6-phosphate (R00771, EC 5.3.1.9). Catalysed by glucose-6-phosphate isomerase: CMV14_02990.
* UDP-glucose + D-Glucose 6-phosphate => alpha,alpha'-Trehalose 6-phosphate. UDP-glucose + alpha-D-Glucose 6-phosphate <=> UDP + alpha,alpha'-Trehalose 6-phosphate (R02737, EC 2.4.1.15). Catalysed by trehalose 6-phosphate synthase: CMV14_06000.
* alpha,alpha'-Trehalose 6-phosphate => alpha,alpha-Trehalose. alpha,alpha'-Trehalose 6-phosphate + H2O <=> alpha,alpha-Trehalose + Orthophosphate (R02778, EC 3.1.3.12). Catalysed by trehalose 6-phosphate phosphatase: otsB (CMV14_05990).
* Maltose => D-Glucose. Maltose + H2O <=> 2 D-Glucose (R00028, EC 3.2.1.20). Catalysed by alpha-glucosidase: CMV14_12305.
* Sucrose => D-Glucose + D-Fructose. Sucrose + H2O <=> D-Fructose + D-Glucose (R00801, EC 3.2.1.20). Catalysed by alpha-glucosidase: CMV14_12305.
* D-Fructose => D-Fructose 6-phosphate. ATP + D-Fructose <=> ADP + D-Fructose 6-phosphate (R00760, EC 2.7.1.4). Catalysed by fructokinase: CMV14_09080.

The pathway described above: Starch and sucrose metabolism - Rhizorhabdus dicambivorans
KEGG pathway rdi00500
Class: Metabolism > Carbohydrate metabolism

Modules complete in this genome:
* Glycogen biosynthesis, glucose-1P => glycogen/starch (M00854)
